Pathway: Base excision repair - Candidatus Mycobacterium methanotrophicum
KEGG pathway mmeh03410
Organism: Candidatus Mycobacterium methanotrophicum (Prokaryotes > Bacteria > Actinomycetota > Mycobacterium)
Genes are placed on KEGG's reference pathway by orthology. The organism may not use every step.
Only part of this genome's gene assignments is listed here.
Class: Genetic Information Processing > Replication and repair

[Genes]
* tag (M5I08_15515): DNA-3-methyladenine glycosylase I [K01246; EC 3.2.2.20]
* ligA (M5I08_05260): DNA ligase (NAD+) [K01972; EC 6.5.1.2]
* polA (M5I08_09780): DNA polymerase I [K02335; EC 2.7.7.7]
* nth (M5I08_01340): endonuclease III [K10773; EC 3.2.2.-, 4.2.99.18]
